Target: Cst5
Organism: Rattus norvegicus (translated from human by orthology)
Identifier: D4AAU9

Regulation collected from pathway and interaction resources:
A6KC47 induces transcription of Cst5 [TRRUST, DoRothEA confidence D; PMID 19662683]
Myc (Myc proto-oncogene protein) induces transcription of Cst5 [DoRothEA-A, HOCOMOCO, HTRI, HTRIdb, JASPAR, RegNetwork, TRED, DoRothEA confidence A; PMID 12695333]